Pyrimidine metabolism in Natronomonas pharaonis DSM 2160
Subsystem of KBase model GCF_000026045.1, a genome-scale metabolic model of Natronomonas pharaonis DSM 2160. It holds 37 reactions and 31 genes.
The model file names no subsystems; reactions are grouped by the subsystem or pathway that their identifiers have in BiGG, VMH, KEGG or MetaCyc, so a group may be only a fragment of its pathway.

1. ATP:CMP phosphotransferase (rxn00364_c0), EC 2.7.4.14, 2.7.4.25
   ATP + CMP + H+ <=> ADP + CDP  (cytosol)
   Genes: cmk

2. 2'-Deoxycytidine diphosphate:oxidized-thioredoxin 2'-oxidoreductase (rxn06076_c0), EC 1.17.4.1
   CDP + trdrd => H2O + dCDP + trdox  (cytosol)
   Genes: NP_RS13585 or NP_RS13590

3. ATP:dCDP phosphotransferase (rxn01673_c0), EC 2.7.4.6
   ATP + dCDP <=> ADP + dCTP  (cytosol)
   Genes: ndk

4. dCTP aminohydrolase (rxn01672_c0), EC 3.5.4.13
   H2O + H+ + dCTP => NH3 + dUTP  (cytosol)
   Genes: dcd

5. ATP:dUDP phosphotransferase (rxn01678_c0), EC 2.7.4.6
   ATP + dUDP <=> ADP + dUTP  (cytosol)
   Genes: ndk

6. dUTP nucleotidohydrolase (rxn01519_c0), EC 3.6.1.19, 3.6.1.23
   H2O + dUTP => PPi + 2 H+ + dUMP  (cytosol)
   Genes: NP_RS02395

7. 2'-Deoxyuridine 5'-monophosphate phosphohydrolase (rxn01521_c0), EC 3.1.3.5
   H2O + dUMP => Phosphate + Deoxyuridine  (cytosol)
   Genes: NP_RS06385 or surE

8. 5,10-Methylenetetrahydrofolate:dUMP C-methyltransferase (rxn01520_c0), EC 2.1.1.45
   5-10-Methylenetetrahydrofolate + dUMP => dTMP + Dihydrofolate  (cytosol)
   Genes: thyA

9. Thymidylate 5'-phosphohydrolase (rxn01145_c0), EC 3.1.3.35, 3.1.3.5
   H2O + dTMP => Phosphate + Thymidine  (cytosol)
   Genes: NP_RS06385

10. ATP:dTMP phosphotransferase (rxn01513_c0), EC 2.7.4.12, 2.7.4.13, 2.7.4.9
   ATP + H+ + dTMP <=> ADP + dTDP  (cytosol)
   Genes: NP_RS06225 and tmk

11. ATP:dTDP phosphotransferase (rxn01512_c0), EC 2.7.4.6
   ATP + dTDP <=> ADP + TTP  (cytosol)
   Genes: ndk

12. ATP:dCMP phosphotransferase (rxn01219_c0), EC 2.7.4.14, 2.7.4.25
   ATP + H+ + dCMP <=> ADP + dCDP  (cytosol)
   Genes: cmk

13. NADPH:oxidized-thioredoxin oxidoreductase (rxn05289_c0), EC 1.6.4.5, 1.8.1.9
   NADPH + H+ + trdox <=> NADP + trdrd  (cytosol)
   Genes: NP_RS06610 and NP_RS08760 and NP_RS03465 and NP_RS03455 and NP_RS08855

14. 2'-Deoxyuridine 5'-diphosphate:oxidized-thioredoxin 2'-oxidoreductase (rxn06075_c0), EC 1.17.4.1
   UDP + trdrd => H2O + dUDP + trdox  (cytosol)
   Genes: NP_RS13585 or NP_RS13590

15. ATP:CDP phosphotransferase (rxn00409_c0), EC 2.7.4.6
   ATP + CDP <=> ADP + CTP  (cytosol)
   Genes: ndk

16. UTP:ammonia ligase(ADP-forming) (rxn00410_c0), EC 6.3.4.2
   ATP + NH3 + UTP <=> ADP + Phosphate + CTP + 2 H+  (cytosol)
   Genes: pyrG

17. CTP aminohydrolase (rxn00407_c0), EC 3.5.4.13
   H2O + CTP + H+ => NH3 + UTP  (cytosol)
   Genes: dcd

18. UTP:L-glutamine amido-ligase (ADP-forming) (rxn00412_c0), EC 6.3.4.2
   H2O + ATP + L-Glutamine + UTP => ADP + Phosphate + L-Glutamate + CTP + 2 H+  (cytosol)
   Genes: pyrG

19. ATP:UDP phosphotransferase (rxn00117_c0), EC 2.7.4.6
   ATP + UDP <=> ADP + UTP  (cytosol)
   Genes: ndk

20. 2'-Deoxycytidine 5'-monophosphate phosphohydrolase (rxn01218_c0), EC 3.1.3.-, 3.1.3.5
   H2O + dCMP => Phosphate + Deoxycytidine  (cytosol)
   Genes: NP_RS06385

21. Deoxycytidine aminohydrolase (rxn01800_c0), EC 3.5.4.14, 3.5.4.5
   H2O + H+ + Deoxycytidine => NH3 + Deoxyuridine  (cytosol)
   Genes: cdd

22. Orotidine-5'-phosphate:diphosphate phospho-alpha-D-ribosyl-transferase (rxn01362_c0), EC 2.4.2.10
   PRPP + Orotate => PPi + H+ + Orotidylic acid  (cytosol)
   Genes: pyrE

23. orotidine-5'-phosphate carboxy-lyase (UMP-forming) (rxn00710_c0), EC 4.1.1.23
   H+ + Orotidylic acid => CO2 + UMP  (cytosol)
   Genes: pyrF

24. Uridine 5'-monophosphate phosphohydrolase (rxn00708_c0), EC 3.1.3.5
   H2O + UMP => Phosphate + Uridine  (cytosol)
   Genes: NP_RS06385

25. Uridine:phosphate alpha-D-ribosyltransferase (rxn01366_c0), EC 2.4.2.2, 2.4.2.3
   Phosphate + Uridine <=> Uracil + Ribose 1-phosphate  (cytosol)
   Genes: NP_RS08675 and NP_RS07880

26. uracil hydro-lyase (adding D-ribose 5-phosphate;pseudouridine-5'-phosphate-forming) (rxn00776_c0), EC 3.2.-.-, 4.2.1.70
   Uracil + ribose-5-phosphate => H2O + Pseudouridine 5'-phosphate  (cytosol)
   Genes: truA

27. UMP:diphosphate phospho-alpha-D-ribosyltransferase (rxn00711_c0), EC 2.4.2.9
   Uracil + PRPP => PPi + H+ + UMP  (cytosol)
   Genes: upp

28. ATP:UMP phosphotransferase (rxn00119_c0), EC 2.7.4.14, 2.7.4.22, 2.7.4.4
   ATP + H+ + UMP => ADP + UDP  (cytosol)

29. (S)-Dihydroorotate amidohydrolase (rxn01465_c0), EC 3.5.2.3
   H2O + S-Dihydroorotate <=> H+ + N-Carbamoyl-L-aspartate  (cytosol)
   Genes: NP_RS04245

30. 2',3'-Cyclic CMP 3'-nucleotidohydrolase (rxn02762_c0), EC 3.1.4.16
   H2O + 2',3'-Cyclic CMP => H+ + 3'-CMP  (cytosol)
   Genes: NP_RS04605

31. Cytidine-5'-monophosphate phosphohydrolase (rxn00363_c0), EC 3.1.3.5, 3.1.3.91
   H2O + CMP => Phosphate + Cytidine  (cytosol)
   Genes: NP_RS06385

32. ITP:cytidine 5'-phosphotransferase (rxn00707_c0), EC 2.7.1.48
   ITP + Cytidine <=> CMP + H+ + IDP  (cytosol)
   Genes: cmk

33. Cytidine aminohydrolase (rxn01368_c0), EC 3.5.4.5
   H2O + H+ + Cytidine => NH3 + Uridine  (cytosol)
   Genes: cdd

34. 2',3'-Cyclic UMP 3'-nucleotidohydrolase (rxn02522_c0), EC 3.1.4.16
   H2O + 2',3'-Cyclic UMP => H+ + 3'-UMP  (cytosol)
   Genes: NP_RS04605

35. P1,P4-bis(5'-uridyl)-tetraphosphate uridylohydrolase (rxn00714_c0), EC 3.6.1.17
   H2O + UppppU => UTP + H+ + UMP  (cytosol)
   Genes: NP_RS12530

36. hydrogen-carbonate:L-glutamine amido-ligase (ADP-forming, carbamate-phosphorylating) (rxn00414_c0), EC 6.3.5.5
   H2O + 2 ATP + L-Glutamine + H2CO3 => 2 ADP + Phosphate + L-Glutamate + 2 H+ + Carbamoylphosphate  (cytosol)
   Genes: carB and carA

37. Carbamoyl-phosphate:L-aspartate carbamoyltransferase (rxn01018_c0), EC 2.1.3.2
   L-Aspartate + Carbamoylphosphate => Phosphate + H+ + N-Carbamoyl-L-aspartate  (cytosol)
   Genes: pyrB or pyrI

Genes: cmk, ndk, NP_RS06385, pyrF, pyrE, NP_RS04245, NP_RS04605, truA, upp, pyrG, pyrB, pyrI, NP_RS12530, dcd, carB, carA, NP_RS08675, NP_RS07880, cdd, NP_RS13585, NP_RS13590, surE, NP_RS02395, NP_RS06225, tmk, NP_RS06610, NP_RS08760, NP_RS03465, NP_RS03455, NP_RS08855, thyA